Alanine and aspartate metabolism in Escherichia coli ERR2221401
Subsystem of AGORA2 Escherichia coli ERR2221401, a genome-scale metabolic model of Escherichia coli ERR2221401, version 2.01. It holds 10 reactions and 10 genes.

reaction | equation | compartment | EC | gene rule | PMID
Alanine Racemase | L-alanine <=> D-alanine | cytosol | 5.1.1.1 | ERR2221401.contigs.RAST.CDS.2798 or ERR2221401.contigs.RAST.CDS.369 | -
D-alanine--D-alanine ligase (EC 6.3.2.4) | 2 D-alanine + ATP => ADP + D-Alanyl-D-alanine + H+ + phosphate | cytosol | 6.3.2.4 | - | -
D-Amino acid dehydrogenase | D-alanine + FAD + H2O => FADH2 + Ammonium + Pyruvate | cytosol | 1.4.99.1 | ERR2221401.contigs.RAST.CDS.370 | -
Argininosuccinate Lyase | N(omega)-(L-Arginino)succinate <=> L-arginine + Fumarate | cytosol | 4.3.2.1 | ERR2221401.contigs.RAST.CDS.2321 | -
Argininosuccinate Synthase | L-aspartate + ATP + L-citrulline => AMP + N(omega)-(L-Arginino)succinate + H+ + Diphosphate | cytosol | 6.3.4.5 | ERR2221401.contigs.RAST.CDS.3859 | -
Asparagine Synthase (Glutamine-Hydrolysing) | L-aspartate + ATP + L-glutamine + H2O => AMP + L-asparagine + L-glutamate + H+ + Diphosphate | cytosol | 6.3.5.4 | ERR2221401.contigs.RAST.CDS.748 | -
L-Asparagine Amidohydrolase / Cyanoamino Acid Metabolism / Nitrogen Metabolism Ec:3.5.1.1 Ec:3.5.1.38 | L-asparagine + H2O => L-aspartate + Ammonium | cytosol | 3.5.1.38 | ERR2221401.contigs.RAST.CDS.1980 | -
asparagine synthetase | L-aspartate + ATP + Ammonium => AMP + L-asparagine + H+ + Diphosphate | cytosol | 6.3.1.1 | ERR2221401.contigs.RAST.CDS.710 | -
L-aspartase | L-aspartate => Fumarate + Ammonium | cytosol | 4.3.1.1 | ERR2221401.contigs.RAST.CDS.2712 | -
Aspartate Transaminase | 2-Oxoglutarate + L-aspartate <=> L-glutamate + Oxaloacetate | cytosol | 2.6.1.1 | ERR2221401.contigs.RAST.CDS.3061 | -